Glycine biosynthesis in Calidithermus roseus

Class: Amino-acid biosynthesis. Proteins placed by automatic annotation (unreviewed entries).

Sub-pathway: glycine from L-serine
Step 1 of 1: glycine hydroxymethyltransferase (EC 2.1.2.1). Genes: glyA (Mrose_00696, A0A399EY27)
  (6R)-5,10-methylene-5,6,7,8-tetrahydrofolate + glycine + H2O = (6S)-5,6,7,8-tetrahydrofolate + L-serine [RHEA:15481]
